Protein translocation > chloroplast > inner envelope TIC translocation system > TIC-20 complex > component Tic56
Durio zibethinus, MapMan bin assignment (PLAZA 5.0)

Identifier: 23.1.3.1.4
Parent bin: Protein translocation > chloroplast > inner envelope TIC translocation system > TIC-20 complex

Genes assigned to this bin (1):
- Duzib093G1646
